MapMan bin: Cell wall organisation > hemicellulose > xyloglucan > biosynthesis > 1,4-beta-glucan synthase (CSLC)
Species: Spirodela polyrhiza
Database: MapMan bin assignment (MapMan store resource 545)
Identifier: 21.2.1.1.1
Parent bin: Cell wall organisation > hemicellulose > xyloglucan > biosynthesis

Genes assigned to this bin (5):
- spipo0g0080000
- spipo12g0052100
- spipo13g0030200
- spipo28g0017100
- spipo3g0109900
